L-threonine biosynthesis in Parvibaculum lavamentivorans DS-1

Class: Amino-acid biosynthesis. Proteins placed by automatic annotation (unreviewed entries).

Sub-pathway: L-threonine from L-aspartate
Step 1 of 5: aspartate kinase (EC 2.7.2.4). Genes: Plav_1743 (A7HTX9)
  L-aspartate + ATP = 4-phospho-L-aspartate + ADP [RHEA:23776]
Step 2 of 5: aspartate-semialdehyde dehydrogenase (EC 1.2.1.11). Genes: asd (Plav_1426, A7HT13), asd (Plav_3501, A7HYW7)
  L-aspartate 4-semialdehyde + phosphate + NADP(+) = 4-phospho-L-aspartate + NADPH + H(+) [RHEA:24284]
Step 5 of 5: threonine synthase (EC 4.2.3.1). Genes: Plav_0677 (A7HQW7)
  O-phospho-L-homoserine + H2O = L-threonine + phosphate [RHEA:10840]

Not placed at a step:
Other members. Genes: Plav_2946 (A7HXC0)
